Riboflavin metabolism - Danaus plexippus (monarch butterfly)
KEGG pathway dpl00740
Organism: Danaus plexippus (monarch butterfly) (Eukaryotes > Animals > Insects > Lepidoptera)
Projected from a reference pathway through KEGG orthologs, so not all of it need apply to this organism.
Class: Metabolism > Metabolism of cofactors and vitamins

Reactions
- Riboflavin => FMN. ATP + Riboflavin <=> ADP + FMN (R00549, EC 2.7.1.26). Catalysed by riboflavin kinase: KGM_205003.
- FMN => FAD. ATP + FMN <=> Diphosphate + FAD (R00161, EC 2.7.7.2). Catalysed by FAD synthetase: KGM_205829.
- FMN => Riboflavin. FMN + H2O <=> Riboflavin + Orthophosphate (R00548, EC 3.1.3.2). Catalysed by low molecular weight phosphotyrosine protein phosphatase: KGM_215700, KGM_215701; lysosomal acid phosphatase: KGM_212577.
- Riboflavin => Reduced riboflavin. Reduced riboflavin + NADP+ <=> Riboflavin + NADPH + H+ (R05707, EC 1.5.1.30). Catalysed by biliverdin reductase / flavin reductase: KGM_212873.
- FAD => FADH2. FAD + NADPH + H+ <=> FADH2 + NADP+ (R09520, EC 1.5.1.30). Catalysed by biliverdin reductase / flavin reductase: KGM_212873.
